Organism: Photorhabdus aegyptia. Proteins placed by automatic annotation (unreviewed entries).

Sub-pathway: (R)-lactate from methylglyoxal
Step 2 of 2: hydroxyacylglutathione hydrolase (EC 3.1.2.6). Genes: gloB (BA1DRAFT_02989, A0A022PEC0)
  an S-(2-hydroxyacyl)glutathione + H2O = a 2-hydroxy carboxylate + glutathione + H(+) [RHEA:21864]

Pathway: methylglyoxal degradation (secondary metabolite metabolism) in Photorhabdus aegyptia.
